Target: Kash5
Organism: Mus musculus (translated from human by orthology)
Evidence: text mining, prediction, high-throughput screens or automatic expansion of pathway diagrams; not curated as such by hand
Identifier: Q80VJ8
Protein name: Protein KASH5

Text-mined or predicted regulation:
- Transcription factors without a cited paper, each regulates transcription of Kash5: Cebpa, Ctcf, E2f1, E2f4, Egr1, Ets1, Foxp1, Gata3, Vdr [PAZAR, DoRothEA confidence D]; Tead2 [ReMap, DoRothEA confidence D]